Organism: Thermoactinomyces vulgaris 2H, genome GCF_005886755.1 (Bacilli); 4 of 7 orthologous groups of one pathway present.

- Dcd, dCTP deaminase (COG0717; EC 3.5.4.13): FA954_RS05045 (WP_037994582.1, 185 aa)
  dCTP + H2O + H(+) = dUTP + NH4(+)
- Dut, dUTP pyrophosphatase (dUTPase) (COG0756; EC 3.6.1.23): FA954_RS06850 (WP_037996441.1, 147 aa)
  dUTP + H2O = dUMP + diphosphate + H(+)
- ThyX, Thymidylate synthase, FAD-dependent (COG1351; EC 2.1.1.148): FA954_RS12280 (WP_049719650.1, 496 aa)
  dUMP + (6R)-5,10-methylene-5,6,7,8-tetrahydrofolate + NADPH + H(+) = dTMP + (6S)-5,6,7,8-tetrahydrofolate + NADP(+)
- Tmk, Thymidylate kinase (COG0125; EC 2.7.4.9): FA954_RS00900 (WP_037997928.1, 208 aa)
  dTMP + ATP = dTDP + ADP
Not found in this genome: NrdD (COG1328), Dut2 (COG4508), ThyA (COG0207)

Pathway or system: Thymidylate biosynthesis.
